Clusters of the STRING functional association network
Organism: Vigna angularis
Each line gives the genes, then the name.

A0A0L9T4M2, A0A0L9T9R6, A0A0L9THE1, A0A0L9TIH6, A0A0L9TJ78, A0A0L9TJS7, A0A0L9TNL6, A0A0L9TNU1, A0A0L9TQK8, A0A0L9TQW9, A0A0L9TRU5, A0A0L9TXQ6, A0A0L9U128, A0A0L9UAV2, A0A0L9UHW8, A0A0L9UQ79, A0A0L9US38, A0A0L9USN0, A0A0L9UTI8, A0A0L9UVS0, A0A0L9V1C3, A0A0L9V258, A0A0L9VDV2 -> Mixed, incl. Regulation of microtubule cytoskeleton organization, and Arabinosyltransferase activity
A0A0L9THE1, A0A0L9TIH6, A0A0L9TJ78, A0A0L9TJS7, A0A0L9TNL6, A0A0L9TNU1, A0A0L9TQW9, A0A0L9TXQ6, A0A0L9U128, A0A0L9UAV2, A0A0L9UHW8, A0A0L9UQ79, A0A0L9US38, A0A0L9UTI8, A0A0L9UVS0, A0A0L9VDV2 -> Mixed, incl. Microtubule minus-end, and Arabinosyltransferase activity
A0A0L9THE1, A0A0L9TIH6, A0A0L9TJ78, A0A0L9TJS7, A0A0L9TNU1, A0A0L9TXQ6, A0A0L9U128, A0A0L9UAV2, A0A0L9UTI8, A0A0L9UVS0 -> Mixed, incl. Microtubule minus-end, and XMAP215/Dis1 proteins, such as Alp14 and XMAP215, increase microtubules dynamic polymerization rates by recruiting soluble αβ-tubulin via their conserved TOG domains to polymerizing microtubule plus ends.
A0A0L9TIH6, A0A0L9TJ78, A0A0L9TNU1, A0A0L9U128, A0A0L9UAV2 -> Microtubule minus-end, and PXA domain
A0A0L9THE1, A0A0L9TJS7, A0A0L9TXQ6, A0A0L9UTI8, A0A0L9UVS0 -> Mixed, incl. Hydrogen peroxide biosynthetic process, and XMAP215/Dis1 proteins, such as Alp14 and XMAP215, increase microtubules dynamic polymerization rates by recruiting soluble αβ-tubulin via their conserved TOG domains to polymerizing microtubule plus ends.
A0A0L9T4M2, A0A0L9T9R6, A0A0L9TQK8, A0A0L9TRU5, A0A0L9USN0 -> Mixed, incl. Coatomer subunit zeta, and CAAX-box protein maturation
A0A0L9TZ57, A0A0L9VGK9, A0A0L9VGT2, A0A0L9VT90, A0A0L9VU46 -> Soladodine glucosyltransferase activity, and Ceramide glucosyltransferase
A0A0L9TFK8, A0A0L9TJU6, A0A0L9TY85, A0A0L9U8Z9, A0A0L9UZJ8 -> CST complex, and Replication factor A protein-like
A0A0L9TPP1, A0A0L9U1I2, A0A0L9U6L4, A0A0L9USC3, A0A0L9UTI9, A0A0L9V028, A0A0L9VD67, A0A0L9VEX4, A0A0L9VH17, A0A0L9VMH7, A0A0L9VMM9 -> Mostly uncharacterized, incl. Folic acid binding, and 5-deoxynucleotidase activity
A0A0L9TPP1, A0A0L9U6L4, A0A0L9V028, A0A0L9VD67, A0A0L9VEX4, A0A0L9VH17 -> Mixed, incl. 5-deoxynucleotidase activity, and Putative RNA methylase family UPF0020
A0A0L9TCV0, A0A0L9TGW7, A0A0L9TN19, A0A0L9TN83, A0A0L9TWE2, A0A0L9TXA6, A0A0L9U0R3, A0A0L9UG34, A0A0L9UI16, A0A0L9UJ13, A0A0L9V3R4 -> Mixed, incl. Carbonic anhydrase, alpha-class, conserved site, and Tristetraprolin (TTP, ZFP36) binds and destabilizes mRNA
A0A0L9T445, A0A0L9T4S6, A0A0L9T5H3, A0A0L9TDQ0, A0A0L9TIF6, A0A0L9TJI2, A0A0L9TJJ0, A0A0L9TK66, A0A0L9TN66, A0A0L9TR10, A0A0L9TRA9, A0A0L9TRG0, A0A0L9TRP1, A0A0L9TUI9, A0A0L9TV77, A0A0L9TZ66, A0A0L9U0W3, A0A0L9U2A4, A0A0L9U500, A0A0L9U7Q8, A0A0L9U7Z7, A0A0L9U9J0, A0A0L9UBY4, A0A0L9UCP9, A0A0L9UDR3, A0A0L9UEV1, A0A0L9UGV1, A0A0L9UH07, A0A0L9UN37, A0A0L9UND3, A0A0L9UNV9, A0A0L9UQE7, A0A0L9UQJ3, A0A0L9UTT6, A0A0L9UU43, A0A0L9UWC0, A0A0L9UX49, A0A0L9UXG5, A0A0L9UZ33, A0A0L9UZK8, A0A0L9V0M9, A0A0L9V0T2, A0A0L9V0X3, A0A0L9V325, A0A0L9V413, A0A0L9V6W1, A0A0L9V832, A0A0L9V906, A0A0L9VCS1, A0A0L9VGL8, A0A0L9VHA5, A0A0L9VLL0, A0A0L9VS39, A0A0L9VTY0, A0A0L9VUJ8 -> Mostly uncharacterized, incl. Protein transport to vacuole involved in ubiquitin-dependent protein catabolic process via the multivesicular body sorting pathway, and Pleckstrin homology domain
A0A0L9TDQ0, A0A0L9TIF6, A0A0L9TJI2, A0A0L9TJJ0, A0A0L9TK66, A0A0L9TN66, A0A0L9TR10, A0A0L9TRA9, A0A0L9TRP1, A0A0L9TUI9, A0A0L9TV77, A0A0L9TZ66, A0A0L9U0W3, A0A0L9U2A4, A0A0L9U500, A0A0L9U7Q8, A0A0L9U7Z7, A0A0L9UBY4, A0A0L9UCP9, A0A0L9UDR3, A0A0L9UEV1, A0A0L9UGV1, A0A0L9UH07, A0A0L9UN37, A0A0L9UND3, A0A0L9UNV9, A0A0L9UQE7, A0A0L9UQJ3, A0A0L9UTT6, A0A0L9UU43, A0A0L9UWC0, A0A0L9UX49, A0A0L9UXG5, A0A0L9UZ33, A0A0L9UZK8, A0A0L9V0M9, A0A0L9V0T2, A0A0L9V0X3, A0A0L9V325, A0A0L9V413, A0A0L9V6W1, A0A0L9V832, A0A0L9V906, A0A0L9VCS1, A0A0L9VGL8, A0A0L9VLL0, A0A0L9VS39, A0A0L9VTY0, A0A0L9VUJ8 -> Mostly uncharacterized, incl. Protein transport to vacuole involved in ubiquitin-dependent protein catabolic process via the multivesicular body sorting pathway, and Dynamin central region
A0A0L9TDQ0, A0A0L9TIF6, A0A0L9TJJ0, A0A0L9TN66, A0A0L9TRP1, A0A0L9TUI9, A0A0L9TV77, A0A0L9TZ66, A0A0L9U0W3, A0A0L9U2A4, A0A0L9U7Q8, A0A0L9U7Z7, A0A0L9UCP9, A0A0L9UDR3, A0A0L9UEV1, A0A0L9UGV1, A0A0L9UH07, A0A0L9UN37, A0A0L9UND3, A0A0L9UNV9, A0A0L9UQE7, A0A0L9UTT6, A0A0L9UU43, A0A0L9UWC0, A0A0L9UX49, A0A0L9UXG5, A0A0L9UZ33, A0A0L9UZK8, A0A0L9V0M9, A0A0L9V0T2, A0A0L9V0X3, A0A0L9V325, A0A0L9V413, A0A0L9V6W1, A0A0L9V832, A0A0L9V906, A0A0L9VGL8, A0A0L9VLL0, A0A0L9VS39, A0A0L9VUJ8 -> Mostly uncharacterized, incl. Protein transport to vacuole involved in ubiquitin-dependent protein catabolic process via the multivesicular body sorting pathway, and Dynamin central region
A0A0L9TIF6, A0A0L9TJJ0, A0A0L9TN66, A0A0L9TUI9, A0A0L9TV77, A0A0L9TZ66, A0A0L9U0W3, A0A0L9U2A4, A0A0L9U7Q8, A0A0L9U7Z7, A0A0L9UCP9, A0A0L9UDR3, A0A0L9UEV1, A0A0L9UGV1, A0A0L9UH07, A0A0L9UND3, A0A0L9UQE7, A0A0L9UTT6, A0A0L9UX49, A0A0L9UXG5, A0A0L9UZ33, A0A0L9V0M9, A0A0L9V0T2, A0A0L9V0X3, A0A0L9V325, A0A0L9V832, A0A0L9VGL8, A0A0L9VS39 -> Mostly uncharacterized, incl. Dynamin central region, and Coiled-coil domain-containing protein SCD2-like
A0A0L9TUI9, A0A0L9TV77, A0A0L9U0W3, A0A0L9U2A4, A0A0L9U7Q8, A0A0L9U7Z7, A0A0L9UEV1, A0A0L9UGV1, A0A0L9UH07, A0A0L9UND3, A0A0L9UZ33, A0A0L9V0M9, A0A0L9V0T2, A0A0L9V0X3, A0A0L9V325, A0A0L9VGL8, A0A0L9VS39 -> Mixed, incl. Dynamin central region, and Coiled-coil domain-containing protein SCD2-like
A0A0L9TUI9, A0A0L9TV77, A0A0L9U0W3, A0A0L9U2A4, A0A0L9UH07, A0A0L9UND3, A0A0L9UZ33, A0A0L9V0M9, A0A0L9V0T2, A0A0L9V325, A0A0L9VGL8 -> Mixed, incl. Dynamin central region, and Coiled-coil domain-containing protein SCD2-like
A0A0L9TUI9, A0A0L9U2A4, A0A0L9UH07, A0A0L9UZ33, A0A0L9V0M9, A0A0L9V325 -> Mixed, incl. Dynamin central region, and CLU domain
A0A0L9TGW7, A0A0L9TN83, A0A0L9U0R3, A0A0L9UI16, A0A0L9UJ13 -> Tristetraprolin (TTP, ZFP36) binds and destabilizes mRNA, and Regulation of mRNA polyadenylation
A0A0L9TV77, A0A0L9U0W3, A0A0L9UND3, A0A0L9V0T2, A0A0L9VGL8 -> Mixed, incl. Coiled-coil domain-containing protein SCD2-like, and Protein localization to cell cortex
A0A0L9TIF6, A0A0L9TJJ0, A0A0L9TN66, A0A0L9TZ66, A0A0L9UCP9, A0A0L9UDR3, A0A0L9UQE7, A0A0L9UTT6, A0A0L9UX49, A0A0L9UXG5, A0A0L9V832 -> Mixed, incl. Self proteolysis, and Uncharacterized GPI-anchored protein At1g61900-lke
A0A0L9TIF6, A0A0L9TJJ0, A0A0L9TN66, A0A0L9UDR3, A0A0L9UQE7 -> Self proteolysis, and Plus-end-directed microtubule motor activity
A0A0L9TZ66, A0A0L9UCP9, A0A0L9UTT6, A0A0L9UX49, A0A0L9V832 -> Mixed, incl. Uncharacterized GPI-anchored protein At1g61900-lke, and Protein PSK SIMULATOR
A0A0L9TRP1, A0A0L9UN37, A0A0L9UNV9, A0A0L9UU43, A0A0L9UWC0, A0A0L9V413, A0A0L9V6W1, A0A0L9V906, A0A0L9VLL0, A0A0L9VUJ8 -> Mixed, incl. Corepressor interacting with RBPJ 1, and Calycin
A0A0L9TRP1, A0A0L9UN37, A0A0L9UNV9, A0A0L9VLL0, A0A0L9VUJ8 -> Mixed, incl. Calycin, and Alternative mRNA splicing, via spliceosome
A0A0L9TK66, A0A0L9TR10, A0A0L9U500, A0A0L9UBY4, A0A0L9UQJ3, A0A0L9VCS1, A0A0L9VTY0 -> Mixed, incl. Sterile alpha motif domain, and Protein PSK SIMULATOR
A0A0L9T5U6, A0A0L9T869, A0A0L9TG14, A0A0L9TGE4, A0A0L9TIF9, A0A0L9TLK5, A0A0L9TRZ8, A0A0L9TY05, A0A0L9U804, A0A0L9UAV4, A0A0L9UGL2, A0A0L9UQ80, A0A0L9UQM8, A0A0L9UR99, A0A0L9UVS9, A0A0L9VHM0, A0A0L9VHV2, A0A0L9VIN9, A0A0L9VSW7, A0A0L9VTT8 -> Mixed, incl. Autophagosome membrane, and cAMP binding
A0A0L9T869, A0A0L9TG14, A0A0L9TGE4, A0A0L9U804, A0A0L9UGL2, A0A0L9UQM8, A0A0L9UR99, A0A0L9UVS9, A0A0L9VSW7, A0A0L9VTT8 -> Mixed, incl. Autophagy-related protein 16, and Chk1/Chk2(Cds1) mediated inactivation of Cyclin B:Cdk1 complex
A0A0L9TG14, A0A0L9TGE4, A0A0L9UQM8, A0A0L9UR99, A0A0L9VSW7 -> Autophagy-related protein 16, and Autophagosome membrane
A0A0L9TRZ8, A0A0L9TY05, A0A0L9UAV4, A0A0L9VHM0, A0A0L9VHV2 -> Protein ENHANCED DISEASE RESISTANCE 2-like, and cAMP binding
A0A0L9THQ9, A0A0L9TVI6, A0A0L9TWM7, A0A0L9U3B1, A0A0L9UH15, A0A0L9UTR2, A0A0L9V415, A0A0L9VGN5, A0A0L9VH43, A0A0L9VN93 -> HAUS complex, and G protein-coupled receptor activity
A0A0L9TWM7, A0A0L9UTR2, A0A0L9V415, A0A0L9VH43, A0A0L9VN93 -> HAUS complex
A0A0L9T4K1, A0A0L9TCI7, A0A0L9TFN2, A0A0L9TLY5, A0A0L9TWY2, A0A0L9TX73, A0A0L9TXR8, A0A0L9U2R0, A0A0L9UCG8, A0A0L9UCT2, A0A0L9UFL9, A0A0L9UXX5, A0A0L9V0B5, A0A0L9V0I0, A0A0L9V9F0, A0A0L9VA94, A0A0L9VJ39 -> Mostly uncharacterized, incl. Target of Myb protein 1, and Ubiquitin-protein ligase E3A/B/C-like
A0A0L9T4K1, A0A0L9TFN2, A0A0L9TX73, A0A0L9UCT2, A0A0L9UFL9, A0A0L9V0I0, A0A0L9V9F0 -> Mixed, incl. Target of Myb protein 1, and Ubiquitin-protein ligase E3A/B/C-like
A0A0L9TCI7, A0A0L9TLY5, A0A0L9TXR8, A0A0L9UCG8, A0A0L9V0B5 -> Mixed, incl. S-adenosyl-L-methionine transport, and Brevis radix (BRX) domain
A0A0L9TF27, A0A0L9TMW3, A0A0L9TSF7, A0A0L9U1C7, A0A0L9UHQ9, A0A0L9UWL9, A0A0L9V8H3, A0A0L9V8W3, A0A0L9VA91, A0A0L9VBY5 -> Mixed, incl. Nucleotide-sugar transporter, and Histone reader activity
A0A0L9TMW3, A0A0L9TSF7, A0A0L9UWL9, A0A0L9V8H3, A0A0L9VBY5 -> Mixed, incl. Haem oxygenase HugZ-like superfamily, and Kelch repeat type 2
A0A0L9TIA3, A0A0L9TIJ5, A0A0L9TLA2, A0A0L9TNJ4, A0A0L9TXD8, A0A0L9TY90, A0A0L9TZ84, A0A0L9UH70, A0A0L9UI32, A0A0L9UNK5, A0A0L9URR2, A0A0L9US92, A0A0L9UVZ8, A0A0L9V2K1, A0A0L9V998, A0A0L9VF57 -> Mixed, incl. Protein NPG1-like, and Hyccin
A0A0L9TIA3, A0A0L9TLA2, A0A0L9TNJ4, A0A0L9TXD8, A0A0L9TZ84, A0A0L9UH70, A0A0L9UI32, A0A0L9UNK5, A0A0L9UVZ8, A0A0L9V2K1, A0A0L9V998 -> Protein NPG1-like, and Hyccin
A0A0L9TNJ4, A0A0L9TZ84, A0A0L9UH70, A0A0L9UVZ8, A0A0L9V2K1 -> Protein NPG1-like, and Hyccin
